Organism: Cardamine hirsuta
Source: MapMan bin assignment (PLAZA 5.0)

A-class protein (3):
CARHR085930, CARHR211320, CARHR207210

B-G-class protein (16):
CARHR045340 CARHR132970 CARHR237510 CARHR206040 CARHR179960 CARHR044820 CARHR212000 CARHR003590 CARHR269630 CARHR135460 CARHR008690 CARHR166260 CARHR105710 CARHR088450 CARHR018300 CARHR207850

H-class protein (1):
CARHR235220

MapMan bin: Vesicle trafficking > post-Golgi trafficking > vesicle tethering > RAB-GTPase membrane association > RAB-GDI displacement factor (GDF) activities
Identifier: 22.3.4.4.3
Parent bin: Vesicle trafficking > post-Golgi trafficking > vesicle tethering > RAB-GTPase membrane association
Child terms with annotated genes: Vesicle trafficking > post-Golgi trafficking > vesicle tethering > RAB-GTPase membrane association > RAB-GDI displacement factor (GDF) activities > A-class Rab-GDF protein (3); Vesicle trafficking > post-Golgi trafficking > vesicle tethering > RAB-GTPase membrane association > RAB-GDI displacement factor (GDF) activities > B-G-class Rab-GDF protein (16); Vesicle trafficking > post-Golgi trafficking > vesicle tethering > RAB-GTPase membrane association > RAB-GDI displacement factor (GDF) activities > H-class Rab-GDF protein (1)
